Fatty acid biosynthesis in Caballeronia humi

Class: Lipid metabolism. Proteins placed by automatic annotation (unreviewed entries).

Member: enoyl-[acyl-carrier-protein] reductase (NADH) (EC 1.3.1.9). Genes: AWB65_01493 (A0A158G1V7), AWB65_02783 (A0A158H1I4)
  a 2,3-saturated acyl-[ACP] + NAD(+) = a (2E)-enoyl-[ACP] + NADH + H(+) [RHEA:10240]
Member: beta-ketoacyl-[acyl-carrier-protein] synthase III (EC 2.3.1.180). Genes: fabH (AWB65_02573, A0A158GV83)
  malonyl-[ACP] + acetyl-CoA + H(+) = 3-oxobutanoyl-[ACP] + CO2 + CoA [RHEA:12080]
Member: 3-oxoacyl-[acyl-carrier-protein] reductase (EC 1.1.1.100). Genes: AWB65_02571 (A0A158GV90)
  a (3R)-hydroxyacyl-[ACP] + NADP(+) = a 3-oxoacyl-[ACP] + NADPH + H(+) [RHEA:17397]
Member: beta-ketoacyl-[acyl-carrier-protein] synthase I (EC 2.3.1.41); beta-ketoacyl-[acyl-carrier-protein] synthase II (EC 2.3.1.179). Genes: AWB65_01426 (A0A158FZ39), AWB65_02569 (A0A158GWK6)
  a fatty acyl-[ACP] + malonyl-[ACP] + H(+) = a 3-oxoacyl-[ACP] + holo-[ACP] + CO2 [RHEA:22836]
  (9Z)-hexadecenoyl-[ACP] + malonyl-[ACP] + H(+) = 3-oxo-(11Z)-octadecenoyl-[ACP] + holo-[ACP] + CO2 [RHEA:55040]
Other members. Genes: acpP (AWB65_02570, A0A158GUY9), AWB65_03084 (A0A158H8N9)
